A KEGG organism pathway
Organism: Actinomyces lilanjuaniae (Prokaryotes > Bacteria > Actinomycetota > Actinomyces)
Genes are placed on KEGG's reference pathway by orthology. The organism may not use every step.
Only part of this genome's gene assignments is listed here.

## Reaction sequence 1 (genes listed for only part of it)
(1) D-Glucose 1-phosphate => dTDP-glucose. dTTP + D-Glucose 1-phosphate <=> Diphosphate + dTDP-glucose (R02328, EC 2.7.7.24). Catalysed by glucose-1-phosphate thymidylyltransferase: rfbA (D5R93_09935).
(2) dTDP-glucose => dTDP-4-oxo-6-deoxy-D-glucose. dTDP-glucose <=> dTDP-4-oxo-6-deoxy-D-glucose + H2O (R06513, EC 4.2.1.46). Catalysed by dTDP-glucose 4,6-dehydratase: rfbB (D5R93_10020).
(3) dTDP-4-oxo-6-deoxy-D-glucose => dTDP-4-dehydro-beta-L-rhamnose. Reaction R06514.
(4) dTDP-4-dehydro-beta-L-rhamnose => dTDP-L-rhamnose. Reaction R02777.

Name of this pathway: Polyketide sugar unit biosynthesis - Actinomyces lilanjuaniae
KEGG pathway alil00523
Class: Metabolism > Metabolism of terpenoids and polyketides

## Modules complete in this genome
* dTDP-L-Rha biosynthesis, Glc-1P => dTDP-L-Rha (M00793)
